One subsystem of AGORA2 Coprobacillus sp 29 1, a genome-scale metabolic model of Coprobacillus sp 29 1, version 2.01: 4 reactions and 5 genes.

reaction | equation | compartment | EC | gene rule | PMID
(5-Glutamyl)-peptide:amino-acid 5-glutamyltransferase | L-3-Cyanoalanine + L-glutamate + proton <=> gamma-Glutamyl-beta-cyanoalanine + Water | cytosol | 2.3.2.2 | 469596.3.peg.608 | -
(5-Glutamyl)-peptide:amino-acid 5-glutamyltransferase | L-3-Cyanoalanine + L-glutamate + 2 proton => gamma-Glutamyl-3-aminopropiononitrile + Carbon dioxide + Water | cytosol | 2.3.2.2 | 469596.3.peg.608 | -
Alanyl Aminopeptidase (Cys-Gly) | L-cysteinylglycine + Water => L-cysteine + Glycine | cytosol | 3.4.11.1, 3.4.11.2, 3.4.11.23, 3.4.13.-, 3.4.13.18 | 469596.3.peg.1918 or 469596.3.peg.2449 or 469596.3.peg.2533 or 469596.3.peg.3759 | -
Gamma-glutamyltransferase | L-cysteinylglycine + L-glutamate => Reduced glutathione + Water | cytosol | 2.3.2.2 | 469596.3.peg.608 | -

Genes: 469596.3.peg.608, 469596.3.peg.1918, 469596.3.peg.2449, 469596.3.peg.2533, 469596.3.peg.3759

Subsystem: Glutathione metabolism